# Folate transport and metabolism - Corynebacterium appendicis
KEGG pathway capp04981
Organism: Corynebacterium appendicis (Prokaryotes > Bacteria > Actinomycetota > Corynebacterium)
Derived from the reference map by orthology, which does not show that the pathway is active here.
Class: Organismal Systems > Digestive system

Genes:
folA (CAPP_03345): Dihydrofolate reductase [K00287; EC 1.5.1.3]
thyA (CAPP_03350): Thymidylate synthase [K00560; EC 2.1.1.45]
glyA1 (CAPP_03930): Serine hydroxymethyltransferase 1 [K00600; EC 2.1.2.1]
CAPP_03515: 5-formyltetrahydrofolate cyclo-ligase family protein [K01934; EC 6.3.3.2]
